Peptidyl-diphthamide biosynthesis in candidate division MSBL1 archaeon SCGC-AAA382F02

Class: Protein modification. Proteins placed by automatic annotation (unreviewed entries).

Member: diphthine synthase (EC 2.1.1.98). Genes: dphB (AKJ53_01225, A0A133VI84)
  2-[(3S)-amino-3-carboxypropyl]-L-histidyl-[translation elongation factor 2] + 3 S-adenosyl-L-methionine = diphthine-[translation elongation factor 2] + 3 S-adenosyl-L-homocysteine + 3 H(+) [RHEA:36415]
